16bestgem Ectocarpus fasciculatus MALE: sphingolipid biosynthesis (yeast)
Organism: Ectocarpus fasciculatus
5 reactions and 6 genes.

- L-serine + H+ + stearoyl-CoA => C20 3-dehydrosphinganine + coenzyme A + CO2 in the cytosol. RXN-20396, encoded by (E_fasciculatus_M_contig210_7076_1) or (E_fasciculatus_M_contig113_1631_1).
- C20 3-dehydrosphinganine + NADPH + H+ => C20 sphinganine + NADP+ in the cytosol. RXN-12642, encoded by (E_fasciculatus_M_contig4_12318_1) or (E_fasciculatus_M_contig158_4359_1).
- a 1-phosphatidyl-1D-myo-inositol + a very-long-chain (2'R)-2'-hydroxy-phytoceramide => a 1,2-diacyl-sn-glycerol + (4R)-4-hydroxy-N-[(2R)-2-hydroxy-very-long-chain-acyl]-1-O-[(1D-myo-inositol-1-O-yl)hydroxyphosphoryl]sphinganine in the cytosol. inositol phosphoceramide synthase, encoded by E_fasciculatus_M_contig182_5529_1 and E_fasciculatus_M_contig196_6121_1.
- palmitoyl-CoA + L-serine + H+ => 3-dehydrosphinganine + CO2 + coenzyme A in the cytosol. Palmitoyl-CoA:L-serine C-palmitoyltransferase (decarboxylating), encoded by (E_fasciculatus_M_contig113_1631_1) or (E_fasciculatus_M_contig210_7076_1).
- 3-dehydrosphinganine + NADPH + H+ => sphinganine + NADP+ in the cytosol. Sphinganine:NADP+ 3-oxidoreductase, encoded by (E_fasciculatus_M_contig4_12318_1) or (E_fasciculatus_M_contig158_4359_1).